Organism: Thermus filiformis. Proteins placed by automatic annotation (unreviewed entries).

Member: tRNA (guanine(46)-N(7))-methyltransferase (EC 2.1.1.33). Genes: trmB (THFILI_04940, A0A0A2WSC2)
  guanosine(46) in tRNA + S-adenosyl-L-methionine = N(7)-methylguanosine(46) in tRNA + S-adenosyl-L-homocysteine [RHEA:42708]

Pathway: N(7)-methylguanine-tRNA biosynthesis (trna modification) in Thermus filiformis.
